A KEGG organism pathway
Organism: Takifugu flavidus (sansaifugu) (Eukaryotes > Animals > Fishes > other Teleostei)
Derived from the reference map by orthology, which does not show that the pathway is active here.

Reaction sequence 1 (genes listed for only part of it):
Step 1: L-Glutamate => L-Glutamyl-tRNA(Glu). tRNA(Glu) + L-Glutamate + ATP <=> L-Glutamyl-tRNA(Glu) + Diphosphate + AMP (R05578, EC 6.1.1.17). Catalysed by glutamyl-tRNA synthetase: ears2 (130526846); bifunctional glutamyl/prolyl-tRNA synthetase: eprs1 (130517743).
Step 2: L-Glutamyl-tRNA(Glu) => (S)-4-Amino-5-oxopentanoate. Reaction R04109. No gene is listed for this step.
Step 3: (S)-4-Amino-5-oxopentanoate => 5-Aminolevulinate. Reaction R02272. No gene is listed for this step.
Step 4: 5-Aminolevulinate => Porphobilinogen. 2 5-Aminolevulinate <=> Porphobilinogen + 2 H2O (R00036, EC 4.2.1.24). Catalysed by porphobilinogen synthase: alad (130517716).
Step 5: Porphobilinogen => Hydroxymethylbilane. 4 Porphobilinogen + H2O <=> Hydroxymethylbilane + 4 Ammonia (R00084, EC 2.5.1.61). Catalysed by hydroxymethylbilane synthase: 130534938.
Step 6: Hydroxymethylbilane => Uroporphyrinogen III. Reaction R03165. No gene is listed for this step.
Step 7: Uroporphyrinogen III => Coproporphyrinogen III. Uroporphyrinogen III <=> Coproporphyrinogen III + 4 CO2 (R03197, EC 4.1.1.37). Catalysed by uroporphyrinogen decarboxylase: urod (130539104).
Step 8: Coproporphyrinogen III => Protoporphyrinogen IX. Coproporphyrinogen III + Oxygen <=> Protoporphyrinogen IX + 2 CO2 + 2 H2O (R03220, EC 1.3.3.3). Catalysed by coproporphyrinogen III oxidase: cpox (130528202).
Step 9: Protoporphyrinogen IX => Protoporphyrin. Protoporphyrinogen IX + 3 Oxygen <=> Protoporphyrin + 3 Hydrogen peroxide (R03222, EC 1.3.3.4). Catalysed by protoporphyrinogen/coproporphyrinogen III oxidase: ppox (130532004).
Step 10: Protoporphyrin => Heme. Protoporphyrin + Fe2+ <=> Heme + 2 H+ (R00310, EC 4.98.1.1). Catalysed by protoporphyrin/coproporphyrin ferrochelatase: fech (130516824).

Reaction sequence 2 (genes listed for only part of it):
Step 1: L-Glutamyl-tRNA(Glu) => (S)-4-Amino-5-oxopentanoate. Reaction R04109. No gene is listed for this step.
Step 2: (S)-4-Amino-5-oxopentanoate => 5-Aminolevulinate. Reaction R02272. No gene is listed for this step.
Step 3: 5-Aminolevulinate => Porphobilinogen. Reaction R00036 (alad), as in step 4 of reaction sequence 1.
Step 4: Porphobilinogen => Hydroxymethylbilane. Reaction R00084 (130534938), as in step 5 of reaction sequence 1.
Step 5: Hydroxymethylbilane => Uroporphyrinogen III. Reaction R03165. No gene is listed for this step.
Step 6: Uroporphyrinogen III => Coproporphyrinogen III. Reaction R03197 (urod), as in step 7 of reaction sequence 1.
Step 7: Coproporphyrinogen III => Coproporphyrin III. Coproporphyrinogen III + 3 Oxygen <=> Coproporphyrin III + 3 Hydrogen peroxide (R04178, EC 1.3.3.15). Catalysed by protoporphyrinogen/coproporphyrinogen III oxidase: ppox.
Step 8: Coproporphyrin III => Fe-coproporphyrin III. Fe-coproporphyrin III + 2 H+ <=> Coproporphyrin III + Fe2+ (R11329, EC 4.99.1.9). Catalysed by protoporphyrin/coproporphyrin ferrochelatase: fech.
Step 9: Fe-coproporphyrin III => Heme. Reaction R11522. No gene is listed for this step.

Further reactions:
Cob(II)yrinate a,c diamide => Adenosyl cobyrinate a,c diamide. 2 ATP + 2 Cob(II)yrinate a,c diamide + [Reduced NADPH---hemoprotein reductase] <=> 2 Triphosphate + 2 Adenosyl cobyrinate a,c diamide + [Oxidized NADPH---hemoprotein reductase] (R12184, EC 2.5.1.17). Catalysed by cob(I)alamin adenosyltransferase: mmab (130525639).
Glycine => 5-Aminolevulinate. Succinyl-CoA + Glycine <=> 5-Aminolevulinate + CoA + CO2 (R00830, EC 2.3.1.37). Catalysed by 5-aminolevulinate synthase: alas1 (130523933), 130529842, alas2 (130530625).
Cob(I)yrinate a,c diamide => Adenosyl cobyrinate a,c diamide. Cob(I)yrinate a,c diamide + ATP <=> Adenosyl cobyrinate a,c diamide + Triphosphate (R05220, EC 2.5.1.17). Catalysed by cob(I)alamin adenosyltransferase: mmab.
Uroporphyrinogen I => Coproporphyrinogen I. Uroporphyrinogen I <=> Coproporphyrinogen I + 4 CO2 (R04972, EC 4.1.1.37). Catalysed by uroporphyrinogen decarboxylase: urod.
Heme <=> Biliverdin + Fe2+. Heme + 3 [Reduced NADPH---hemoprotein reductase] + 3 Oxygen <=> Biliverdin + CO + Fe2+ + 3 [Oxidized NADPH---hemoprotein reductase] + 3 H2O (R00311, EC 1.14.14.18). Catalysed by heme oxygenase 1: hmox1a (130527262); heme oxygenase 2: hmox2b (130514859).
Fe2+ => Fe3+. Oxygen + 4 Fe2+ + 4 H+ <=> 4 Fe3+ + 2 H2O (R00078, EC 1.16.3.1). Catalysed by ferritin heavy chain: 130515066, fth1a (130521939), zgc:56095 (130523988); ceruloplasmin: cp (130529342); hephaestin: hephl1b (130537110); frataxin: fxn (130525563).
Biliverdin => Bilirubin. Bilirubin + NAD+ <=> Biliverdin + NADH + H+ (R02391, EC 1.3.1.24). Catalysed by biliverdin reductase: blvra (130539302); biliverdin reductase / flavin reductase: blvrb (130534656).
Bilirubin => Bilirubin beta-diglucuronide. 2 UDP-glucuronate + Bilirubin <=> 2 UDP + Bilirubin beta-diglucuronide (R02389, EC 2.4.1.17). Catalysed by glucuronosyltransferase: 130517841, 130521716, 130521717, 130521718, 130521721, 130521728, ugt5g1 (130522527), 130525948, 130525949, 130526278, 130526279, 130526281, 130526282, 130526754, 130534956, 130535858, ugt5d1 (130537945), 130538722, 130538850, 130538851.
Bilirubin beta-diglucuronide => D-Urobilinogen. Bilirubin beta-diglucuronide + 2 H2O + 3 Reduced acceptor <=> D-Urobilinogen + 2 D-Glucuronate + 3 Acceptor (R04979, EC 3.2.1.31). Catalysed by beta-glucuronidase: gusb (130537998).
Biliverdin => Bilirubin. Bilirubin + NADP+ <=> Biliverdin + NADPH + H+ (R02393, EC 1.3.1.24). Catalysed by biliverdin reductase: blvra; biliverdin reductase / flavin reductase: blvrb.
Heme => Cytochrome c. Cytochrome c <=> Apocytochrome c + Heme (R02480, EC 4.4.1.17). Catalysed by cytochrome c heme-lyase: 130514017.
Heme => Heme O. Heme + H2O + trans,trans-Farnesyl diphosphate <=> Heme O + Diphosphate (R07411, EC 2.5.1.141). Catalysed by heme o synthase: cox10 (130539663).
Heme O => Heme A. Heme O + H2O + 2 Acceptor <=> Heme A + 2 Reduced acceptor (R07412, EC 1.17.99.9). Catalysed by heme a synthase: cox15 (130533701).
Cob(I)alamin => Cobamide coenzyme. ATP + Cob(I)alamin <=> Triphosphate + Cobamide coenzyme (R01492, EC 2.5.1.17). Catalysed by cob(I)alamin adenosyltransferase: mmab.
Cobinamide => Adenosyl cobinamide. ATP + Cobinamide <=> Triphosphate + Adenosyl cobinamide (R07268, EC 2.5.1.17). Catalysed by cob(I)alamin adenosyltransferase: mmab.

This pathway is Porphyrin metabolism - Takifugu flavidus (sansaifugu).
KEGG pathway tfs00860
Class: Metabolism > Metabolism of cofactors and vitamins

Porphyrins are a group of chemical compounds with the backbone ring structure consisting of four linked pyrrole units. Metal complexes of porphyrins, as well as those of corrinoids with the one-carbon shorter ring structure, play important biological roles. They include iron-containing heme, magnesium-containing chlorophyll, nickel-containing coenzyme F430 and cobalt-containing cobamide (such as vitamin B12 coenzyme) as shown in this map.
